# Chromatin organisation > DNA methylation > RNA-directed DNA methylation (RdDM) pathway > regulatory protein (IDN/IDP)

Organism: Oryza alta
Source: MapMan bin assignment (PLAZA 5.0)

Genes assigned to this bin (13):
GWHGAZTO003996, GWHGAZTO017805, GWHGAZTO025307, GWHGAZTO032800, GWHGAZTO041238, GWHGAZTO046769, GWHGAZTO053090, GWHGAZTO053271, GWHGAZTO056334, GWHGAZTO075385, GWHGAZTO075387, GWHGAZTO081832, GWHGAZTO093589

Identifier: 12.5.1.4
Parent bin: Chromatin organisation > DNA methylation > RNA-directed DNA methylation (RdDM) pathway
